Organism: Neoaquamicrobium microcysteis. Proteins placed by automatic annotation (unreviewed entries).

Sub-pathway: heme A from heme O
Step 1 of 1: heme a synthase (EC 1.17.99.9). Genes: ctaA (FY036_15525, A0A5D4GQ56)
  Fe(II)-heme o + 2 A + H2O = Fe(II)-heme a + 2 AH2 [RHEA:63388]

Pathway: heme A biosynthesis (porphyrin-containing compound metabolism) in Neoaquamicrobium microcysteis.
